Glycine biosynthesis in Xylanimonas allomyrinae

Class: Amino-acid biosynthesis. Proteins placed by automatic annotation (unreviewed entries).

Sub-pathway: glycine from L-serine
Step 1 of 1: glycine hydroxymethyltransferase (EC 2.1.2.1). Genes: glyA (ET495_16415, A0A4P6ESL0)
  (6R)-5,10-methylene-5,6,7,8-tetrahydrofolate + glycine + H2O = (6S)-5,6,7,8-tetrahydrofolate + L-serine [RHEA:15481]
